Organism: Martelella alba. Proteins placed by automatic annotation (unreviewed entries).

Member: dTDP-4-dehydrorhamnose 3,5-epimerase (EC 5.1.3.13). Genes: rfbC (FJU08_21060, A0A506U597)
  dTDP-4-dehydro-6-deoxy-alpha-D-glucose = dTDP-4-dehydro-beta-L-rhamnose [RHEA:16969]
Member: dTDP-4-dehydrorhamnose reductase (EC 1.1.1.133). Genes: rfbD (FJU08_21070, A0A506U3H3)
  dTDP-beta-L-rhamnose + NADP(+) = dTDP-4-dehydro-beta-L-rhamnose + NADPH + H(+) [RHEA:21796]

Pathway: dTDP-L-rhamnose biosynthesis (carbohydrate biosynthesis) in Martelella alba.
